Boc
Organism: Rattus norvegicus (translated from human by orthology)
Identifier: D4A0Z7

Regulation collected from pathway and interaction resources:
1. A6KJL6 activates Boc [CellTalkDB, Fantom5, HPMR, KEGG, NetPath, Ramilowski2015, STRING, Wang, connectomeDB2020, iTALK; PMID 17086203, 30613383, 16647304]
2. A6HDP1 acts on Boc [Cellinker, Wojtowicz2020; PMID 32822567]
3. A6I3I7 acts on Boc [Cellinker, Wojtowicz2020; PMID 32822567]
4. A6JAJ1 acts on Boc [Cellinker, Wojtowicz2020; PMID 32822567]
5. A6JVX0 acts on Boc [CellTalkDB, Cellinker, Fantom5, HINT, Ramilowski2015, STRING, connectomeDB2020, iTALK; PMID 20519495]
6. A6KCC4 acts on Boc [CellTalkDB, Cellinker, Fantom5, HINT, Ramilowski2015, STRING, connectomeDB2020, iTALK; PMID 20519495]
7. Mpig6b acts on Boc [Cellinker, Wojtowicz2020; PMID 32822567]
8. A0A0G2JSI8 regulates transcription of Boc [HTRIdb; PMID 20610535]
9. Binding partners, no direction known: Lrif1 [HPRD, SPIKE; PMID 16169070]